Biotin biosynthesis in Streptomyces globosus

Class: Cofactor biosynthesis. Proteins placed by automatic annotation (unreviewed entries).

Sub-pathway: 7,8-diaminononanoate from 8-amino-7-oxononanoate (SAM route)
Step 1 of 1: adenosylmethionine--8-amino-7-oxononanoate transaminase (EC 2.6.1.62). Genes: bioA (C0216_19695, A0A344U3A4)
  (8S)-8-amino-7-oxononanoate + S-adenosyl-L-methionine = S-adenosyl-4-methylsulfanyl-2-oxobutanoate + (7R,8S)-7,8-diammoniononanoate [RHEA:16861]

Sub-pathway: biotin from 7,8-diaminononanoate
Step 1 of 2: dethiobiotin synthase (EC 6.3.3.3). Genes: bioD (C0216_19700, A0A344U3A5)
  (7R,8S)-7,8-diammoniononanoate + CO2 + ATP = (4R,5S)-dethiobiotin + ADP + phosphate + 3 H(+) [RHEA:15805]
Step 2 of 2: biotin synthase (EC 2.8.1.6). Genes: bioB (C0216_19690, A0A344U3A3)
  (4R,5S)-dethiobiotin + (sulfur carrier)-SH + 2 reduced [2Fe-2S]-[ferredoxin] + 2 S-adenosyl-L-methionine = (sulfur carrier)-H + biotin + 2 5'-deoxyadenosine + 2 L-methionine + 2 oxidized [2Fe-2S]-[ferredoxin] [RHEA:22060]
